Organism: Nocardioides humilatus. Proteins placed by automatic annotation (unreviewed entries).

Sub-pathway: D-alanine from L-alanine
Step 1 of 1: alanine racemase (EC 5.1.1.1). Genes: alr (F0U44_03070, A0A5B1LKM5), alr (F0U44_01880, A0A5B1LKW9)
  L-alanine = D-alanine [RHEA:20249]

Pathway: D-alanine biosynthesis (amino-acid biosynthesis) in Nocardioides humilatus.
